Phosphatidylinositol signaling pathway in Acromyrmex charruanus

Class: Signal transduction. Proteins placed by automatic annotation (unreviewed entries).

Other members. Genes: Inpp4b (G6Z76_0011635, A0A836GGZ2)
